C4 photosynthetic carbon assimilation cycle

Organism: Zea mays
Source: MaizeCyc Gramene table (computationally predicted pathway/genome database)
The source copy stores no step order; order and directions below are inferred from shared metabolites.

Steps:
1. phosphoenolpyruvate + hydrogen carbonate => phosphate + oxaloacetate (EC 4.1.1.31; PEPCARBOX-RXN)
   enzyme: Phosphoenolpyruvate carboxylase, encoded by GBWI-66883, GBWI-72529, GBWI-58860, GBWI-73792, GBWI-52184, GBWI-57641
   follows step 4
2. H+ + NADPH + oxaloacetate <=> (S)-malate + NADP+ (EC 1.1.1.82; MALATE-DEHYDROGENASE-NADP+-RXN)
   enzyme: Malate dehydrogenase (NADP(+)), encoded by GBWI-85741
3. (S)-malate + NADP+ => pyruvate + CO2 + NADPH (EC 1.1.1.40; MALIC-NADP-RXN)
   enzyme: Malate dehydrogenase (oxaloacetate-decarboxylating) (NADP(+)), encoded by GBWI-63185, GBWI-55814, GBWI-62971, GBWI-73320
4. pyruvate + phosphate + ATP <=> H+ + phosphoenolpyruvate + AMP + diphosphate (EC 2.7.9.1; PYRUVATEORTHOPHOSPHATE-DIKINASE-RXN)
   enzyme: Pyruvate, phosphate dikinase, encoded by GBWI-75639, GBWI-63344, GBWI-60593, GBWI-55796

Genes (15): GBWI-66883, GBWI-72529, GBWI-58860, GBWI-73792, GBWI-52184, GBWI-57641, GBWI-85741, GBWI-63185, GBWI-55814, GBWI-62971, GBWI-73320, GBWI-75639, GBWI-63344, GBWI-60593, GBWI-55796

Identifier: PWY-241
Synonyms: PCA cycle; C4 photosynthesis
Pathway class: Photosynthesis
Expected taxonomic range: Embryophyta
Evidence in the reference record: computational

Summary (from the reference record of this pathway):
RUBISCO (ribulose bisphosphate carboxylase/oxygenase) has both carboxylase (photosynthetic CO2 fixation) and oxygenase (photorespiration) activity. The carboxylase activity requires high CO2/O2 ratio to fix CO2, whereas the oxygenase activity acts at a decreased CO2/O2 ratio. At the time of RUBISCO's first evolution, atmospheric CO2 concentration was very high and favored carboxylase activity. However, later in evolution, atmospheric O2 began to rise and RUBISCO oxygenase activity increased while carboxylase activity decreased. At current CO2 levels, photorespiration can reduce photosynthesis by more than 40%. C4 plants have evolved to response to lowered CO2 level. The C4 photosynthetic carbon assimilation cycle transports CO2 from mesophyll cells to bundle sheath cells via C4 acids and generates a much higher concentration of CO2 in the bundle sheath cells. The result is a suppression of photorespiration and the maximization of photosynthesis. There are three variations of the C4 photosynthetic carbon assimilation cycle. Here the presented one is the so-called NADP-ME (NADP-malic enzyme) variant, found in major C4 crops such as maize, sorghum, and sugar cane.
